Organism: Umbelopsis isabellina. Proteins placed by automatic annotation (unreviewed entries).

Sub-pathway: L-cysteine from L-homocysteine and L-serine
Step 1 of 2: cystathionine beta-synthase (EC 4.2.1.22). Genes: INT43_007570 (A0A8H7U957)
  L-homocysteine + L-serine = L,L-cystathionine + H2O [RHEA:10112]

Pathway: L-cysteine biosynthesis (amino-acid biosynthesis) in Umbelopsis isabellina.
